# Starch and sucrose metabolism - Mycobacterium burgundiense
KEGG pathway mbug00500
Organism: Mycobacterium burgundiense (Prokaryotes > Bacteria > Actinomycetota > Mycolicibacterium)
Derived from the reference map by orthology, which does not show that the pathway is active here.
Only part of this genome's gene assignments is listed here.
Class: Metabolism > Carbohydrate metabolism

[Glycogen biosynthesis, glucose-1P => glycogen/starch (module M00854, complete in this genome)]
(1) D-Glucose 1-phosphate => UDP-glucose. UTP + D-Glucose 1-phosphate <=> Diphosphate + UDP-glucose (R00289, EC 2.7.7.9). Catalysed by UTP--glucose-1-phosphate uridylyltransferase: MU0053_000846.
(2) UDP-glucose => Amylose. UDP-glucose + Amylose <=> UDP + Amylose (R00292, EC 2.4.1.11). Catalysed by glycogen synthase: MU0053_003302.
(3) From the substrate of step 1: D-Glucose 1-phosphate => ADP-glucose. ATP + D-Glucose 1-phosphate <=> Diphosphate + ADP-glucose (R00948, EC 2.7.7.27). Catalysed by glucose-1-phosphate adenylyltransferase: glgC (MU0053_001144).
(4) ADP-glucose => Amylose. Reaction R02421.
(5) Amylose <=> Starch (R02110, EC 2.4.1.18). Catalysed by 1,4-alpha-glucan branching enzyme: glgB (MU0053_001387); 1,4-alpha-glucan branching enzyme: MU0053_003301.

[Trehalose biosynthesis, D-glucose-1P => trehalose (module M00565, partly present)]
(1) D-Glucose 1-phosphate => ADP-glucose. Reaction R00948 (glgC), as in step 3 of module M00854.
(2) ADP-glucose => Amylose. Reaction R02421.
(3) Amylose => Starch. Reaction R02110 (glgB, MU0053_003301), as in step 5 of module M00854.
(4) Starch => Maltodextrin. Starch + n H2O <=> (n+1) Maltodextrin (R11261, EC 3.2.1.68). Catalysed by isoamylase: glgX (MU0053_002639), glgX (MU0053_004533).
(5) Maltodextrin <=> 1-alpha-D-[(1->4)-alpha-D-Glucosyl](n-1)-alpha-D-glucopyranoside (R01824, EC 5.4.99.15). Catalysed by (1->4)-alpha-D-glucan 1-alpha-D-glucosylmutase: treY (MU0053_002640).
(6) 1-alpha-D-[(1->4)-alpha-D-Glucosyl](n-1)-alpha-D-glucopyranoside => alpha,alpha-Trehalose. 1-alpha-D-[(1->4)-alpha-D-Glucosyl](n-1)-alpha-D-glucopyranoside + H2O <=> alpha,alpha-Trehalose + Maltodextrin (R11256, EC 3.2.1.141). Catalysed by maltooligosyltrehalose trehalohydrolase: treZ (MU0053_002641).

[Glycogen degradation, glycogen => glucose-6P (module M00855, partly present)]
(1) Starch => D-Glucose 1-phosphate. Starch + Orthophosphate <=> Amylose + D-Glucose 1-phosphate (R02111, EC 2.4.1.1). Catalysed by glycogen phosphorylase: glgP (MU0053_001389); 4-alpha-glucanotransferase: malQ (MU0053_002320).
(2) D-Glucose 1-phosphate <=> D-Glucose 6-phosphate (R08639, EC 5.4.2.2). Catalysed by phosphoglucomutase: pgm (MU0053_003393).

[Further reactions]
- D-Glucose 1-phosphate => CDP-glucose. CTP + D-Glucose 1-phosphate <=> Diphosphate + CDP-glucose (R00956, EC 2.7.7.33). Catalysed by glucose-1-phosphate cytidylyltransferase: rfbF (MU0053_001944).
- D-Glucose => D-Glucose 6-phosphate. ATP + D-Glucose <=> ADP + D-Glucose 6-phosphate (R00299, EC 2.7.1.2). Catalysed by glucokinase: MU0053_003862.
- alpha,alpha-Trehalose => D-Glucose. alpha,alpha-Trehalose + H2O <=> 2 D-Glucose (R00010, EC 3.2.1.28). Catalysed by alpha,alpha-trehalase: MU0053_001743.
- D-Glucose 6-phosphate <=> D-Fructose 6-phosphate (R00771, EC 5.3.1.9). Catalysed by glucose-6-phosphate isomerase: pgi (MU0053_000804).
- UDP-glucose + D-Glucose 6-phosphate => alpha,alpha'-Trehalose 6-phosphate. UDP-glucose + alpha-D-Glucose 6-phosphate <=> UDP + alpha,alpha'-Trehalose 6-phosphate (R02737, EC 2.4.1.15). Catalysed by trehalose 6-phosphate synthase: MU0053_000487.
- alpha,alpha'-Trehalose 6-phosphate => alpha,alpha-Trehalose. alpha,alpha'-Trehalose 6-phosphate + H2O <=> alpha,alpha-Trehalose + Orthophosphate (R02778, EC 3.1.3.12). Catalysed by trehalose 6-phosphate phosphatase: otsB (MU0053_000388).
- D-Glucose 1-phosphate + ADP-glucose => alpha-Maltose 1-phosphate. ADP-glucose + D-Glucose 1-phosphate <=> ADP + alpha-Maltose 1-phosphate (R11530, EC 2.4.1.342). Catalysed by alpha-maltose-1-phosphate synthase: glgA (MU0053_001143).
- alpha-Maltose 1-phosphate => Amylose. alpha-Maltose 1-phosphate + Amylose(n) <=> Orthophosphate + Amylose(n+2) (R09994, EC 2.4.99.16). Catalysed by starch synthase (maltosyl-transferring): MU0053_001388.
- Cellulose => Cellodextrin. Cellulose + H2O <=> Cellulose + Cellodextrin (R11307, EC 3.2.1.4). Catalysed by endoglucanase: MU0053_004944.
- Cellodextrin <=> Cellobiose (R11308, EC 3.2.1.4). Catalysed by endoglucanase: MU0053_004944.
- Starch <=> Dextrin + Maltose (R02112, EC 3.2.1.133). Catalysed by cyclomaltodextrinase / maltogenic alpha-amylase / neopullulanase: MU0053_002383.
- Maltose => D-Glucose. Maltose + H2O <=> 2 D-Glucose (R00028, EC 3.2.1.20). Catalysed by alpha-glucosidase: MU0053_001236.
- Maltose => D-Glucose + Amylose. Amylose + n D-Glucose <=> n Maltose (R05196, EC 2.4.1.25). Catalysed by 4-alpha-glucanotransferase: malQ.
- Maltose => alpha-Maltose 1-phosphate. ATP + Maltose <=> ADP + alpha-Maltose 1-phosphate (R09945, EC 2.7.1.175). Catalysed by maltokinase: MU0053_004578.
- Cyclomaltodextrin => Maltodextrin. Cyclomaltodextrin + H2O <=> Maltodextrin (R03122, EC 3.2.1.54). Catalysed by cyclomaltodextrinase / maltogenic alpha-amylase / neopullulanase: MU0053_002383.
- Maltodextrin => Maltose. Maltodextrin + H2O <=> Maltose (R11262, EC 3.2.1.133). Catalysed by cyclomaltodextrinase / maltogenic alpha-amylase / neopullulanase: MU0053_002383.
- Sucrose => D-Glucose + D-Fructose. Sucrose + H2O <=> D-Fructose + D-Glucose (R00801, EC 3.2.1.20). Catalysed by alpha-glucosidase: MU0053_001236.

[Modules complete in this genome]
- Glycogen biosynthesis, glucose-1P => glycogen/starch (M00854)
